One subsystem of EMBL GEMs Clostridium homopropionicum DSM 5847, a genome-scale metabolic model of Clostridium homopropionicum DSM 5847: 81 reactions and 33 genes.
The model file names no subsystems; reactions are grouped by the subsystem or pathway that their identifiers have in BiGG, VMH, KEGG or MetaCyc, so a group may be only a fragment of its pathway.

1. 1,2 diacylglycerol transport via flipping (periplasm to cytoplasm, n-C12:0)
   1,2-Diacyl-sn-glycerol (didodecanoyl, n-C12:0) [periplasm] → 1,2-Diacyl-sn-glycerol (didodecanoyl, n-C12:0) [cytosol]

2. 1,2 diacylglycerol transport via flipping (periplasm to cytoplasm, n-C16:0)
   1,2-Diacyl-sn-glycerol (dihexadecanoyl, n-C16:0) [periplasm] → 1,2-Diacyl-sn-glycerol (dihexadecanoyl, n-C16:0) [cytosol]

3. 1,2 diacylglycerol transport via flipping (periplasm to cytoplasm, n-C16:1)
   1,2-Diacyl-sn-glycerol (dihexadec-9-enoyl, n-C16:1) [periplasm] → 1,2-Diacyl-sn-glycerol (dihexadec-9-enoyl, n-C16:1) [cytosol]

4. 1,2 diacylglycerol transport via flipping (periplasm to cytoplasm, n-C18:0)
   1,2-Diacyl-sn-glycerol (dioctadecanoyl, n-C18:0) [periplasm] → 1,2-Diacyl-sn-glycerol (dioctadecanoyl, n-C18:0) [cytosol]

5. 1,2 diacylglycerol transport via flipping (periplasm to cytoplasm, n-C18:1)
   1,2-Diacyl-sn-glycerol (dioctadec-11-enoyl, n-C18:1) [periplasm] → 1,2-Diacyl-sn-glycerol (dioctadec-11-enoyl, n-C18:1) [cytosol]

6. 2-Acyl-sn-glycero-3-phosphoethanolamine (n-C14:1) transporter via facilitated diffusion (periplasm)
   2-Acyl-sn-glycero-3-phosphoethanolamine (n-C14:1) [periplasm] → 2-Acyl-sn-glycero-3-phosphoethanolamine (n-C14:1) [cytosol]

7. 2-Acyl-sn-glycero-3-phosphoglycerol (n-C16:0) transporter via facilitated diffusion (periplasm)
   2-Acyl-sn-glycero-3-phosphoglycerol (n-C16:0) [periplasm] → 2-Acyl-sn-glycero-3-phosphoglycerol (n-C16:0) [cytosol]

8. 2-Acyl-sn-glycero-3-phosphoglycerol (n-C18:0) transporter via facilitated diffusion (periplasm)
   2-Acyl-sn-glycero-3-phosphoglycerol (n-C18:0) [periplasm] → 2-Acyl-sn-glycero-3-phosphoglycerol (n-C18:0) [cytosol]

9. 2-Acyl-sn-glycero-3-phosphoglycerol (n-C18:1) transporter via facilitated diffusion (periplasm)
   2-Acyl-sn-glycero-3-phosphoglycerol (n-C18:1) [periplasm] → 2-Acyl-sn-glycero-3-phosphoglycerol (n-C18:1) [cytosol]

10. Na+/Isovalerate symport (periplasm)
   Sodium [periplasm] + 3-Methylbutanoic acid [periplasm] → Sodium [cytosol] + 3-Methylbutanoic acid [cytosol]

11. 4 hydroxyphenylacetate transport in via proton symport periplasm
   H+ [periplasm] + 4-Hydroxyphenylacetate [periplasm] → H+ [cytosol] + 4-Hydroxyphenylacetate [cytosol]
   Genes: WP_052219692.1

12. Acetoacetate transport via proton symport  (periplasm)
   Acetoacetate [periplasm] + H+ [periplasm] ⇌ Acetoacetate [cytosol] + H+ [cytosol]
   Genes: WP_052220840.1

13. Adenine transport via proton symport (reversible) (periplasm)
   Adenine [periplasm] + H+ [periplasm] ⇌ Adenine [cytosol] + H+ [cytosol]
   Genes: WP_052220681.1

14. L-arginine transport via ABC system (periplasm), EC 3.6.3.21
   ATP [cytosol] + H2O [cytosol] + L-Arginine [periplasm] → ADP [cytosol] + L-Arginine [cytosol] + H+ [cytosol] + Phosphate [cytosol]
   Genes: WP_052221132.1 and WP_052222873.1

15. Butyrate transport via proton symport, reversible (periplasm)
   Butyrate (n-C4:0) [periplasm] + H+ [periplasm] ⇌ Butyrate (n-C4:0) [cytosol] + H+ [cytosol]
   Genes: WP_052220840.1

16. CO2 transporter via diffusion (periplasm)
   CO2 [periplasm] ⇌ CO2 [cytosol]
   Genes: none (spontaneous)

17. Ethanol reversible transport via diffusion (periplasm)
   Ethanol [periplasm] ⇌ Ethanol [cytosol]
   Genes: none (spontaneous)

18. Fatty-acid--CoA ligase (isobutanoate transport via vectoral Co-A coupling)
   ATP [cytosol] + Coenzyme A [cytosol] + H+ [periplasm] + Isobutyrate [periplasm] → AMP [cytosol] + H+ [cytosol] + Diphosphate [cytosol] + Isobutyryl-CoA [cytosol]
   Genes: WP_052220765.1

19. Fatty-acid--CoA ligase (butanoate transport via vectoral Co-A coupling)
   ATP [cytosol] + Coenzyme A [cytosol] + Butyrate (n-C4:0) [periplasm] + H+ [periplasm] → AMP [cytosol] + Butanoyl-CoA [cytosol] + H+ [cytosol] + Diphosphate [cytosol]
   Genes: WP_052220765.1

20. Fatty-acid--CoA ligase (isovalerate transport via vectoral Co-A coupling)
   ATP [cytosol] + Coenzyme A [cytosol] + H+ [periplasm] + 3-Methylbutanoic acid [periplasm] → AMP [cytosol] + H+ [cytosol] + Diphosphate [cytosol] + Isovaleryl-CoA [cytosol]
   Genes: WP_052220765.1

21. Iron (II) transport via ABC system (GTP) (periplasm)
   GTP [cytosol] + H2O [cytosol] + Fe2+ [periplasm] → Fe2+ [cytosol] + GDP [cytosol] + H+ [cytosol] + Phosphate [cytosol]
   Genes: WP_052219997.1

22. Iron (III) transport via ABC system (GTP) (periplasm)
   GTP [cytosol] + H2O [cytosol] + Fe3+ [periplasm] → Fe3+ [cytosol] + GDP [cytosol] + H+ [cytosol] + Phosphate [cytosol]
   Genes: WP_052219997.1

23. D-galacturonate transport via proton symport, reversible (periplasm)
   D-Galacturonate [periplasm] + H+ [periplasm] ⇌ D-Galacturonate [cytosol] + H+ [cytosol]
   Genes: WP_052220584.1

24. D-gluconate transport via proton symport, reversible (periplasm)
   D-Gluconate [periplasm] + H+ [periplasm] ⇌ D-Gluconate [cytosol] + H+ [cytosol]
   Genes: WP_052219719.1

25. D-glucuronate transport via proton symport, reversible (periplasm)
   D-Glucuronate [periplasm] + H+ [periplasm] ⇌ D-Glucuronate [cytosol] + H+ [cytosol]
   Genes: WP_052220584.1

26. Glycerol transport via channel (periplasm)
   Glycerol [cytosol] ⇌ Glycerol [periplasm]
   Genes: none (spontaneous)

27. Guanine transport in via proton symport (periplasm)
   Guanine [periplasm] + H+ [periplasm] → Guanine [cytosol] + H+ [cytosol]
   Genes: WP_052220681.1

28. H2O transport via diffusion (periplasm)
   H2O [periplasm] ⇌ H2O [cytosol]
   Genes: none (spontaneous)

29. Hydrogen transport diffusion (periplasm)
   H2 [periplasm] ⇌ H2 [cytosol]
   Genes: none (spontaneous)

30. Hexanoate transport via proton symport, reversible (periplasm)
   H+ [periplasm] + Hexanoate (n-C6:0) [periplasm] ⇌ H+ [cytosol] + Hexanoate (n-C6:0) [cytosol]
   Genes: WP_052220840.1

31. L-histidine transport via ABC system (periplasm), EC 3.6.3.21
   ATP [cytosol] + H2O [cytosol] + L-Histidine [periplasm] → ADP [cytosol] + H+ [cytosol] + L-Histidine [cytosol] + Phosphate [cytosol]
   Genes: WP_052221132.1 and WP_052222873.1

32. L-histidine reversible transport via proton symport (periplasm)
   H+ [periplasm] + L-Histidine [periplasm] ⇌ H+ [cytosol] + L-Histidine [cytosol]
   Genes: WP_052221094.1

33. Hypoxanthine transport in via proton symport (periplasm)
   H+ [periplasm] + Hypoxanthine [periplasm] → H+ [cytosol] + Hypoxanthine [cytosol]
   Genes: WP_052220681.1

34. L-isoleucine transport via ABC system (periplasm)
   ATP [cytosol] + H2O [cytosol] + L-Isoleucine [periplasm] → ADP [cytosol] + H+ [cytosol] + L-Isoleucine [cytosol] + Phosphate [cytosol]
   Genes: WP_052220774.1 and WP_052220778.1 and WP_052222991.1 and WP_052222992.1 and WP_052222993.1

35. L-leucine transport via ABC system (periplasm)
   ATP [cytosol] + H2O [cytosol] + L-Leucine [periplasm] → ADP [cytosol] + H+ [cytosol] + L-Leucine [cytosol] + Phosphate [cytosol]
   Genes: WP_052220774.1 and WP_052220778.1 and WP_052222991.1 and WP_052222992.1 and WP_052222993.1

36. L-lysine transport via ABC system (periplasm), EC 3.6.3.21
   ATP [cytosol] + H2O [cytosol] + L-Lysine [periplasm] → ADP [cytosol] + H+ [cytosol] + L-Lysine [cytosol] + Phosphate [cytosol]
   Genes: WP_052221132.1 and WP_052222873.1

37. Methanol reversible transport via diffusion (periplasm)
   Methanol [periplasm] ⇌ Methanol [cytosol]
   Genes: none (spontaneous)

38. Nitrogen exchange, diffusion (periplasm)
   Nitrogen [periplasm] ⇌ Nitrogen [cytosol]

39. Nitrate transport in via proton symport (periplasm)
   H+ [periplasm] + Nitrate [periplasm] → H+ [cytosol] + Nitrate [cytosol]

40. Phosphatidate transport via ABC system (n-C12:0, periplasm)
   ATP [cytosol] + H2O [cytosol] + 1,2-didodecanoyl-sn-glycerol 3-phosphate [cytosol] → ADP [cytosol] + H+ [cytosol] + Phosphate [cytosol] + 1,2-didodecanoyl-sn-glycerol 3-phosphate [periplasm]
   Genes: WP_052219867.1

41. Phosphatidate transport via ABC system (n-C14:0, periplasm)
   ATP [cytosol] + H2O [cytosol] + 1,2-ditetradecanoyl-sn-glycerol 3-phosphate [cytosol] → ADP [cytosol] + H+ [cytosol] + Phosphate [cytosol] + 1,2-ditetradecanoyl-sn-glycerol 3-phosphate [periplasm]
   Genes: WP_052219867.1

42. Phosphatidate transport via ABC system (n-C16:0, periplasm)
   ATP [cytosol] + H2O [cytosol] + 1,2-dihexadecanoyl-sn-glycerol 3-phosphate [cytosol] → ADP [cytosol] + H+ [cytosol] + Phosphate [cytosol] + 1,2-dihexadecanoyl-sn-glycerol 3-phosphate [periplasm]
   Genes: WP_052219867.1

43. Phosphatidate transport via ABC system (n-C16:1, periplasm)
   ATP [cytosol] + H2O [cytosol] + 1,2-dihexadec-9-enoyl-sn-glycerol 3-phosphate [cytosol] → ADP [cytosol] + H+ [cytosol] + Phosphate [cytosol] + 1,2-dihexadec-9-enoyl-sn-glycerol 3-phosphate [periplasm]
   Genes: WP_052219867.1

44. Phosphatidate transport via ABC system (n-C18:0, periplasm)
   ATP [cytosol] + H2O [cytosol] + 1,2-dioctadecanoyl-sn-glycerol 3-phosphate [cytosol] → ADP [cytosol] + H+ [cytosol] + Phosphate [cytosol] + 1,2-dioctadecanoyl-sn-glycerol 3-phosphate [periplasm]
   Genes: WP_052219867.1

45. Phosphatidate transport via ABC system (n-C18:1, periplasm)
   ATP [cytosol] + H2O [cytosol] + 1,2-dioctadec-11-enoyl-sn-glycerol 3-phosphate [cytosol] → ADP [cytosol] + H+ [cytosol] + Phosphate [cytosol] + 1,2-dioctadec-11-enoyl-sn-glycerol 3-phosphate [periplasm]
   Genes: WP_052219867.1

46. Phosphatidylethanolamine transport via ABC system (n-C12:0, periplasm)
   ATP [cytosol] + H2O [cytosol] + Phosphatidylethanolamine (didodecanoyl, n-C12:0) [cytosol] → ADP [cytosol] + H+ [cytosol] + Phosphate [cytosol] + Phosphatidylethanolamine (didodecanoyl, n-C12:0) [periplasm]
   Genes: WP_052219867.1 or WP_052222967.1

47. Phosphatidylethanolamine transport via ABC system (n-C14:0, periplasm)
   ATP [cytosol] + H2O [cytosol] + Phosphatidylethanolamine (ditetradecanoyl, n-C14:0) [cytosol] → ADP [cytosol] + H+ [cytosol] + Phosphate [cytosol] + Phosphatidylethanolamine (ditetradecanoyl, n-C14:0) [periplasm]
   Genes: WP_052219867.1

48. Phosphatidylethanolamine transport via ABC system (n-C14:1, periplasm)
   ATP [cytosol] + H2O [cytosol] + Phosphatidylethanolamine (ditetradec-7-enoyl, n-C14:1) [cytosol] → ADP [cytosol] + H+ [cytosol] + Phosphate [cytosol] + Phosphatidylethanolamine (ditetradec-7-enoyl, n-C14:1) [periplasm]
   Genes: WP_052219867.1

49. Phosphatidylethanolamine transport via ABC system (n-C16:0, periplasm)
   ATP [cytosol] + H2O [cytosol] + Phosphatidylethanolamine (dihexadecanoyl, n-C16:0) [cytosol] → ADP [cytosol] + H+ [cytosol] + Phosphate [cytosol] + Phosphatidylethanolamine (dihexadecanoyl, n-C16:0) [periplasm]
   Genes: WP_052219867.1 or WP_052222967.1

50. Phosphatidylethanolamine transport via ABC system (n-C16:1, periplasm)
   ATP [cytosol] + H2O [cytosol] + Phosphatidylethanolamine (dihexadec-9enoyl, n-C16:1) [cytosol] → ADP [cytosol] + H+ [cytosol] + Phosphate [cytosol] + Phosphatidylethanolamine (dihexadec-9enoyl, n-C16:1) [periplasm]
   Genes: WP_052219867.1 or WP_052222967.1

51. Phosphatidylethanolamine transport via ABC system (n-C18:0, periplasm)
   ATP [cytosol] + H2O [cytosol] + Phosphatidylethanolamine (dioctadecanoyl, n-C18:0) [cytosol] → ADP [cytosol] + H+ [cytosol] + Phosphate [cytosol] + Phosphatidylethanolamine (dioctadecanoyl, n-C18:0) [periplasm]
   Genes: WP_052219867.1 or WP_052222967.1

52. Phosphatidylethanolamine transport via ABC system (n-C18:1, periplasm)
   ATP [cytosol] + H2O [cytosol] + Phosphatidylethanolamine (dioctadec-11-enoyl, n-C18:1) [cytosol] → ADP [cytosol] + H+ [cytosol] + Phosphate [cytosol] + Phosphatidylethanolamine (dioctadec-11-enoyl, n-C18:1) [periplasm]
   Genes: WP_052219867.1 or WP_052222967.1

53. Phosphatidylglycerol transport via ABC system (n-C12:0, periplasm)
   ATP [cytosol] + H2O [cytosol] + Phosphatidylglycerol (didodecanoyl, n-C12:0) [cytosol] → ADP [cytosol] + H+ [cytosol] + Phosphate [cytosol] + Phosphatidylglycerol (didodecanoyl, n-C12:0) [periplasm]
   Genes: WP_052219867.1

54. Phosphatidylglycerol transport via ABC system (n-C14:0, periplasm)
   ATP [cytosol] + H2O [cytosol] + Phosphatidylglycerol (ditetradecanoyl, n-C14:0) [cytosol] → ADP [cytosol] + H+ [cytosol] + Phosphate [cytosol] + Phosphatidylglycerol (ditetradecanoyl, n-C14:0) [periplasm]
   Genes: WP_052219867.1

55. Phosphatidylglycerol transport via ABC system (n-C14:1, periplasm)
   ATP [cytosol] + H2O [cytosol] + Phosphatidylglycerol (ditetradec-7-enoyl, n-C14:1) [cytosol] → ADP [cytosol] + H+ [cytosol] + Phosphate [cytosol] + Phosphatidylglycerol (ditetradec-7-enoyl, n-C14:1) [periplasm]
   Genes: WP_052219867.1

56. Phosphatidylglycerol transport via ABC system (n-C16:0, periplasm)
   ATP [cytosol] + H2O [cytosol] + Phosphatidylglycerol (dihexadecanoyl, n-C16:0) [cytosol] → ADP [cytosol] + H+ [cytosol] + Phosphate [cytosol] + Phosphatidylglycerol (dihexadecanoyl, n-C16:0) [periplasm]
   Genes: WP_052219867.1

57. Phosphatidylglycerol transport via ABC system (n-C16:1, periplasm)
   ATP [cytosol] + H2O [cytosol] + Phosphatidylglycerol (dihexadec-9-enoyl, n-C16:1) [cytosol] → ADP [cytosol] + H+ [cytosol] + Phosphate [cytosol] + Phosphatidylglycerol (dihexadec-9-enoyl, n-C16:1) [periplasm]
   Genes: WP_052219867.1

58. Phosphatidylglycerol transport via ABC system (n-C18:0, periplasm)
   ATP [cytosol] + H2O [cytosol] + Phosphatidylglycerol (dioctadecanoyl, n-C18:0) [cytosol] → ADP [cytosol] + H+ [cytosol] + Phosphate [cytosol] + Phosphatidylglycerol (dioctadecanoyl, n-C18:0) [periplasm]
   Genes: WP_052219867.1

59. Phosphatidylglycerol transport via ABC system (n-C18:1, periplasm)
   ATP [cytosol] + H2O [cytosol] + Phosphatidylglycerol (dioctadec-11-enoyl, n-C18:1) [cytosol] → ADP [cytosol] + H+ [cytosol] + Phosphate [cytosol] + Phosphatidylglycerol (dioctadec-11-enoyl, n-C18:1) [periplasm]
   Genes: WP_052219867.1

60. Phosphatidylglycerophosphate transport via ABC system (n-C12:0, periplasm)
   ATP [cytosol] + H2O [cytosol] + Phosphatidylglycerophosphate (didodecanoyl, n-C12:0) [cytosol] → ADP [cytosol] + H+ [cytosol] + Phosphate [cytosol] + Phosphatidylglycerophosphate (didodecanoyl, n-C12:0) [periplasm]
   Genes: WP_052219867.1 or WP_052222967.1

61. Phosphatidylglycerophosphate transport via ABC system (n-C14:0, periplasm)
   ATP [cytosol] + H2O [cytosol] + Phosphatidylglycerophosphate (ditetradecanoyl, n-C14:0) [cytosol] → ADP [cytosol] + H+ [cytosol] + Phosphate [cytosol] + Phosphatidylglycerophosphate (ditetradecanoyl, n-C14:0) [periplasm]
   Genes: WP_052219867.1

62. Phosphatidylglycerophosphate transport via ABC system (n-C16:0, periplasm)
   ATP [cytosol] + H2O [cytosol] + Phosphatidylglycerophosphate (dihexadecanoyl, n-C16:0) [cytosol] → ADP [cytosol] + H+ [cytosol] + Phosphate [cytosol] + Phosphatidylglycerophosphate (dihexadecanoyl, n-C16:0) [periplasm]
   Genes: WP_052219867.1 or WP_052222967.1

63. Phosphatidylglycerophosphate transport via ABC system (n-C16:1, periplasm)
   ATP [cytosol] + H2O [cytosol] + Phosphatidylglycerophosphate (dihexadec-9-enoyl, n-C16:1) [cytosol] → ADP [cytosol] + H+ [cytosol] + Phosphate [cytosol] + Phosphatidylglycerophosphate (dihexadec-9-enoyl, n-C16:1) [periplasm]
   Genes: WP_052219867.1 or WP_052222967.1

64. Phosphatidylglycerophosphate transport via ABC system (n-C18:0, periplasm)
   ATP [cytosol] + H2O [cytosol] + Phosphatidylglycerophosphate (dioctadecanoyl, n-C18:0) [cytosol] → ADP [cytosol] + H+ [cytosol] + Phosphate [cytosol] + Phosphatidylglycerophosphate (dioctadecanoyl, n-C18:0) [periplasm]
   Genes: WP_052219867.1 or WP_052222967.1

65. Phosphatidylglycerophosphate transport via ABC system (n-C18:1, periplasm)
   ATP [cytosol] + H2O [cytosol] + Phosphatidylglycerophosphate (dioctadec-11-enoyl, n-C18:1) [cytosol] → ADP [cytosol] + H+ [cytosol] + Phosphate [cytosol] + Phosphatidylglycerophosphate (dioctadec-11-enoyl, n-C18:1) [periplasm]
   Genes: WP_052219867.1 or WP_052222967.1

66. Inorganic diphosphatase (one proton translocation) (periplasm), EC 3.6.1.1
   H2O [cytosol] + Diphosphate [cytosol] → 2 Phosphate [cytosol] + H+ [periplasm]
   Genes: WP_052220466.1

67. Na+/Propionate symporter (periplasm)
   Sodium [periplasm] + Propionate (n-C3:0) [periplasm] → Sodium [cytosol] + Propionate (n-C3:0) [cytosol]

68. L-proline reversible transport via proton symport (periplasm)
   H+ [periplasm] + L-Proline [periplasm] ⇌ H+ [cytosol] + L-Proline [cytosol]
   Genes: WP_052221094.1

69. D-ribose transport via ABC system (periplasm), EC 3.6.3.17
   ATP [cytosol] + H2O [cytosol] + D-Ribose [periplasm] → ADP [cytosol] + H+ [cytosol] + Phosphate [cytosol] + D-Ribose [cytosol]
   Genes: WP_052222596.1

70. L-serine via sodium symport (periplasm)
   Sodium [periplasm] + L-Serine [periplasm] → Sodium [cytosol] + L-Serine [cytosol]
   Genes: WP_052221050.1

71. Sulfite transport via ABC system (periplasm)
   ATP [cytosol] + H2O [cytosol] + Sulfite [periplasm] → ADP [cytosol] + H+ [cytosol] + Phosphate [cytosol] + Sulfite [cytosol]
   Genes: WP_052220438.1 and WP_052220439.1 and WP_052220440.1 and WP_052220441.1

72. L-threonine  via sodium symport (periplasm)
   Sodium [periplasm] + L-Threonine [periplasm] → Sodium [cytosol] + L-Threonine [cytosol]
   Genes: WP_052221050.1

73. L-tyrosine reversible transport via proton symport (periplasm)
   H+ [periplasm] + L-Tyrosine [periplasm] ⇌ H+ [cytosol] + L-Tyrosine [cytosol]
   Genes: WP_052221094.1

74. Uracil transport in via proton symport (periplasm)
   H+ [periplasm] + Uracil [periplasm] → H+ [cytosol] + Uracil [cytosol]
   Genes: WP_052221861.1

75. L-valine transport via ABC system (periplasm)
   ATP [cytosol] + H2O [cytosol] + L-Valine [periplasm] → ADP [cytosol] + H+ [cytosol] + Phosphate [cytosol] + L-Valine [cytosol]
   Genes: WP_052220774.1 and WP_052220778.1 and WP_052222991.1 and WP_052222992.1 and WP_052222993.1

76. Chromate transport via ABC system (periplasm)
   ATP [cytosol] + H2O [cytosol] + Chromate [periplasm] → ADP [cytosol] + H+ [cytosol] + Phosphate [cytosol] + Chromate [cytosol]
   Genes: WP_052220438.1 and WP_052220439.1 and WP_052220440.1 and WP_052220441.1

77. Chromate transport out via proton antiport (cytoplasm to periplasm)
   H+ [periplasm] + Chromate [cytosol] → H+ [cytosol] + Chromate [periplasm]
   Genes: WP_052220018.1 and WP_052220019.1

78. L-cysteine uptake via ABC system (periplasm), EC 3.6.3.21
   ATP [cytosol] + H2O [cytosol] + L-Cysteine [periplasm] → ADP [cytosol] + L-Cysteine [cytosol] + H+ [cytosol] + Phosphate [cytosol]
   Genes: WP_052222873.1 and WP_052222874.1 and WP_052222875.1

79. L-cysteine export via facilitated transport
   L-Cysteine [cytosol] → L-Cysteine [periplasm]
   Genes: WP_052221431.1 or WP_052222789.1 or WP_052222834.1

80. D-arabinose transport via ABC system (periplasm)
   ATP [cytosol] + H2O [cytosol] + D Arabinose [periplasm] → ADP [cytosol] + H+ [cytosol] + Phosphate [cytosol] + D Arabinose [cytosol]

81. D-arabinose transport via proton antiport (periplasm)
   H+ [periplasm] + D Arabinose [cytosol] → H+ [cytosol] + D Arabinose [periplasm]
   Genes: WP_052220374.1

Subsystem: Transport, Inner Membrane